A KEGG organism pathway
Organism: Pectobacterium atrosepticum JG10-08 (Prokaryotes > Bacteria > Enterobacteria > Pectobacterium)
Projected from a reference pathway through KEGG orthologs, so not all of it need apply to this organism.

Reaction sequence 1:
1. L-Glutamate => N-Acetyl-L-glutamate. Acetyl-CoA + L-Glutamate <=> CoA + N-Acetyl-L-glutamate (R00259, EC 2.3.1.1). Catalysed by amino-acid N-acetyltransferase: EV46_05100.
2. N-Acetyl-L-glutamate => N-Acetyl-L-glutamate 5-phosphate. ATP + N-Acetyl-L-glutamate <=> ADP + N-Acetyl-L-glutamate 5-phosphate (R02649, EC 2.7.2.8). Catalysed by acetylglutamate kinase: EV46_01005.
3. N-Acetyl-L-glutamate 5-phosphate => N-Acetyl-L-glutamate 5-semialdehyde. N-Acetyl-L-glutamate 5-semialdehyde + Orthophosphate + NADP+ <=> N-Acetyl-L-glutamate 5-phosphate + NADPH + H+ (R03443, EC 1.2.1.38). Catalysed by N-acetyl-gamma-glutamyl-phosphate reductase: EV46_01000.
4. N-Acetyl-L-glutamate 5-semialdehyde => N-Acetylornithine. N-Acetylornithine + 2-Oxoglutarate <=> N-Acetyl-L-glutamate 5-semialdehyde + L-Glutamate (R02283, EC 2.6.1.11). Catalysed by acetylornithine/N-succinyldiaminopimelate aminotransferase: argD (EV46_20225).
5. N-Acetylornithine => L-Ornithine. N-Acetylornithine + H2O <=> Acetate + L-Ornithine (R00669, EC 3.5.1.16). Catalysed by acetylornithine deacetylase: EV46_00995.

Reaction sequence 2:
1. Carbamoyl phosphate + L-Ornithine => L-Citrulline. Carbamoyl phosphate + L-Ornithine <=> Orthophosphate + L-Citrulline (R01398, EC 2.1.3.3). Catalysed by ornithine carbamoyltransferase: EV46_02045.
2. L-Citrulline + L-Aspartate => N-(L-Arginino)succinate. ATP + L-Citrulline + L-Aspartate <=> AMP + Diphosphate + N-(L-Arginino)succinate (R01954, EC 6.3.4.5). Catalysed by argininosuccinate synthase: EV46_00530.
3. N-(L-Arginino)succinate => L-Arginine + Fumarate. N-(L-Arginino)succinate <=> Fumarate + L-Arginine (R01086, EC 4.3.2.1). Catalysed by argininosuccinate lyase: EV46_01010.

Reaction sequence 3 (genes listed for only part of it):
1. Ammonia => L-Glutamine. ATP + L-Glutamate + Ammonia <=> ADP + Orthophosphate + L-Glutamine (R00253, EC 6.3.1.2). Catalysed by glutamine synthetase: glnA (EV46_00160).
2. L-Glutamine => Carbamoyl phosphate. 2 ATP + L-Glutamine + HCO3- + H2O <=> 2 ADP + Orthophosphate + L-Glutamate + Carbamoyl phosphate (R00575, EC 6.3.5.5). Catalysed by carbamoyl-phosphate synthase large subunit: carB (EV46_18975); carbamoyl-phosphate synthase small subunit: EV46_18980.
3. Carbamoyl phosphate => L-Citrulline. Reaction R01398 (EV46_02045), as in step 1 of reaction sequence 2.
4. L-Citrulline => N-(L-Arginino)succinate. Reaction R01954 (EV46_00530), as in step 2 of reaction sequence 2.
5. N-(L-Arginino)succinate => L-Arginine. Reaction R01086 (EV46_01010), as in step 3 of reaction sequence 2.
6. L-Arginine => CO2 + Ammonia. Reaction R13308. No gene is listed for this step.

Further reactions:
- N-Acetyl-L-citrulline => L-Citrulline. N-Acetyl-L-citrulline + H2O <=> Acetate + L-Citrulline (R09107, EC 3.5.1.16). Catalysed by acetylornithine deacetylase: EV46_00995.
- L-Glutamate <=> Ammonia. L-Glutamate + NADP+ + H2O <=> 2-Oxoglutarate + Ammonia + NADPH + H+ (R00248, EC 1.4.1.4). Catalysed by glutamate dehydrogenase (NADP+): EV46_00265.
- L-Glutamine => Ammonia. L-Glutamine + H2O <=> L-Glutamate + Ammonia (R00256, EC 6.3.5.5). Catalysed by carbamoyl-phosphate synthase large subunit: carB; carbamoyl-phosphate synthase small subunit: EV46_18980.
- Urea <=> Urea-1-carboxylate. ATP + Urea + HCO3- <=> ADP + Orthophosphate + Urea-1-carboxylate (R00774, EC 6.3.4.6). Catalysed by urea/guanidine carboxylase: EV46_09205, EV46_10250.
- Urea-1-carboxylate => CO2. Urea-1-carboxylate + H2O <=> 2 CO2 + 2 Ammonia (R00005, EC 3.5.1.54). Catalysed by allophanate hydrolase: EV46_10245.
- 2-Oxoglutarate => L-Glutamate. L-Alanine + 2-Oxoglutarate <=> Pyruvate + L-Glutamate (R00258, EC 2.6.1.2). Catalysed by alanine-synthesizing transaminase: EV46_14985.
- 2-Oxoglutarate => L-Glutamate. L-Aspartate + 2-Oxoglutarate <=> Oxaloacetate + L-Glutamate (R00355, EC 2.6.1.1). Catalysed by aspartate aminotransferase: EV46_22325; aspartate aminotransferase: EV46_12280.

Compounds on the reference map, across all species:
CO2; Ammonia; L-Glutamate; 2-Oxoglutarate; L-Aspartate; L-Arginine; L-Glutamine; L-Ornithine; Urea; Fumarate; Carbamoyl phosphate; L-Citrulline; N-Acetylornithine; N-Acetyl-L-glutamate; Urea-1-carboxylate; N-Acetyl-L-glutamate 5-semialdehyde; N-(L-Arginino)succinate; N-Acetyl-L-glutamate 5-phosphate; N-Acetyl-L-citrulline; LysW-L-glutamate; LysW-L-glutamyl 5-phosphate; LysW-L-glutamate 5-semialdehyde; LysW-L-ornithine

Name of this pathway: Arginine biosynthesis - Pectobacterium atrosepticum JG10-08
KEGG pathway patr00220
Class: Metabolism > Amino acid metabolism

Modules complete in this genome:
- Ornithine biosynthesis, glutamate => ornithine (M00028)
- Arginine biosynthesis, ornithine => arginine (M00844)

Related pathways:
- Citrate cycle (TCA cycle); Pyrimidine metabolism; Alanine, aspartate and glutamate metabolism; Arginine and proline metabolism; D-Amino acid metabolism; Nitrogen metabolism
